MapMan bin: Amino acid metabolism > glutamate group amino acid biosynthesis > histidine > ATP phosphoribosyl transferase
Species: Oryza sativa Japonica Group
Database: MapMan bin assignment (MapMan store resource 541)
Identifier: 4.1.2.2
Parent bin: Amino acid metabolism > glutamate group amino acid biosynthesis > histidine

Genes assigned to this bin (1):
- LOC4331530 (ATP phosphoribosyltransferase, chloroplastic-like)
